Acetoin degradation in Domibacillus iocasae

Class: Ketone degradation. Proteins placed by automatic annotation (unreviewed entries).

Other members. Genes: BA724_07475 (A0A1E7DN62)
